Receptor: PTPRZ1
Organism: Pan troglodytes

Ligands in cell-cell communication lists:
- CNTN1: listed by ConnectomeDB2025; inferred from the human pair; PMID 10103110, 20133774, 21969550
- IL34: listed by ConnectomeDB2025; inferred from the human pair; PMID 23744080
- MDK: listed by ConnectomeDB2025; inferred from the human pair; PMID 10212223
- PTN: listed by ConnectomeDB2025; inferred from the human pair; PMID 10212223, 10706604, 16814777
- TNC: listed by ConnectomeDB2025; inferred from the human pair; PMID 20689858, 37356715
- TNR: listed by ConnectomeDB2025; inferred from the human pair; PMID 37356715
- VEGFA: listed by ConnectomeDB2025; inferred from the human pair; PMID 25644401